Organism: Rhizobium altiplani. Proteins placed by automatic annotation (unreviewed entries).

Sub-pathway: 2,5-dioxopentanoate from D-glucarate
Step 2 of 2: 5-dehydro-4-deoxyglucarate dehydratase (EC 4.2.1.41). Genes: AS026_33575 (A0A125Q984)
  5-dehydro-4-deoxy-D-glucarate + H(+) = 2,5-dioxopentanoate + CO2 + H2O [RHEA:24608]

Pathway: D-glucarate degradation (carbohydrate acid metabolism) in Rhizobium altiplani.
